# Oxidative phosphorylation - Vibrio diabolicus
KEGG pathway vdb00190
Organism: Vibrio diabolicus (Prokaryotes > Bacteria > other Gammaproteobacteria > Vibrio)
Projected from a reference pathway through KEGG orthologs, so not all of it need apply to this organism.
Class: Metabolism > Energy metabolism

[Reactions]
  Succinate + Quinone => Fumarate + Hydroquinone. Quinone + Succinate <=> Hydroquinone + Fumarate (R02164, EC 1.3.5.1). Catalysed by succinate dehydrogenase flavoprotein subunit: AL552_12615; succinate dehydrogenase iron-sulfur subunit: sdhB (AL552_12620); succinate dehydrogenase cytochrome b subunit: AL552_12605; succinate dehydrogenase membrane anchor subunit: sdhD (AL552_12610); succinate dehydrogenase flavoprotein subunit: frdA (AL552_23085); succinate dehydrogenase iron-sulfur subunit: AL552_23090; succinate dehydrogenase subunit C: AL552_23095; succinate dehydrogenase subunit D: AL552_23100.

[Other genes on the map]
  AL552_13255: FAD-dependent oxidoreductase [K03885; EC 1.6.5.9]
  petA (AL552_10495): ubiquinol-cytochrome c reductase iron-sulfur subunit [K00411; EC 7.1.1.8]
  AL552_10500: cytochrome bc complex cytochrome b subunit [K00412]
  AL552_10505: cytochrome c1 [K00413]
  AL552_00035: protoheme IX farnesyltransferase [K02257; EC 2.5.1.141]
  AL552_00690: protoheme IX farnesyltransferase [K02257; EC 2.5.1.141]
  cyoD (AL552_00040): cytochrome o ubiquinol oxidase subunit IV [K02300]
  AL552_00715: cytochrome c oxidase subunit 3 [K02276; EC 7.1.1.9]
  ctaD (AL552_00725): cytochrome c oxidase subunit I [K02274; EC 7.1.1.9]
  coxB (AL552_00730): cytochrome c oxidase subunit II [K02275; EC 7.1.1.9]
  AL552_00720: cytochrome c oxidase assembly protein [K02258]
  AL552_00695: cytochrome B [K02259; EC 1.17.99.9]
  ccoN (AL552_15925): cytochrome-c oxidase, cbb3-type subunit I [K00404; EC 7.1.1.9]
  ccoO (AL552_15930): cytochrome-c oxidase, cbb3-type subunit II [K00405]
  AL552_15935: CcoQ/FixQ family Cbb3-type cytochrome c oxidase assembly chaperone [K00407]
  ccoP (AL552_15940): cytochrome-c oxidase, cbb3-type subunit III [K00406]
  cyoC (AL552_00045): cytochrome o ubiquinol oxidase subunit III [K02299]
  cyoB (AL552_00050): cytochrome o ubiquinol oxidase subunit I [K02298; EC 7.1.1.3]
  cyoA (AL552_00055): ubiquinol oxidase subunit II [K02297; EC 7.1.1.3]
  AL552_02300: cytochrome ubiquinol oxidase subunit I [K00425; EC 7.1.1.7]
  AL552_05935: cytochrome ubiquinol oxidase subunit I [K00425; EC 7.1.1.7]
  AL552_13640: cytochrome d terminal oxidase subunit 1 [K00425; EC 7.1.1.7]
  cydB (AL552_02305): cytochrome d ubiquinol oxidase subunit II [K00426; EC 7.1.1.7]
  cydB (AL552_05930): cytochrome d ubiquinol oxidase subunit II [K00426; EC 7.1.1.7]
  cydB (AL552_13645): cytochrome d ubiquinol oxidase subunit II [K00426; EC 7.1.1.7]
  AL552_13650: cytochrome bd-I oxidase subunit CydX [K00424; EC 7.1.1.7]
  atpA (AL552_24565): ATP synthase subunit alpha [K02111; EC 7.1.2.2, 7.2.2.1]
  atpD (AL552_24575): ATP synthase subunit beta [K02112; EC 7.1.2.2, 7.2.2.1]
  AL552_24570: F0F1 ATP synthase subunit gamma [K02115]
  atpC (AL552_24580): ATP synthase epsilon chain [K02114]
  AL552_24545: ATP synthase subunit A [K02108]
  AL552_24555: ATP synthase subunit B [K02109]
  AL552_24550: ATP synthase subunit C [K02110]
  AL552_09965: inorganic diphosphatase [K01507; EC 3.6.1.1]
  AL552_14100: manganese-dependent inorganic pyrophosphatase [K15986; EC 3.6.1.1]
  ppk1 (AL552_11215): polyphosphate kinase 1 [K00937; EC 2.7.4.1]
  ppk2 (AL552_11240): polyphosphate kinase 2 [K22468; EC 2.7.4.34]

[Modules complete in this genome]
  Fumarate reductase, prokaryotes (M00150)
  Cytochrome c oxidase, cbb3-type (M00156)
  Cytochrome bd ubiquinol oxidase (M00153)
  Succinate dehydrogenase, prokaryotes (M00149)
  Cytochrome bc1 complex respiratory unit (M00151)
  Cytochrome c oxidase, prokaryotes (M00155)
  Cytochrome o ubiquinol oxidase (M00417)
